2800387.3 (emmamglass/ProbioticsAndWomensHealth): Sphingolipid metabolism
Organism: Prevotella illustrans
5 reactions and 17 genes.
The model file names no subsystems; reactions are grouped by the subsystem or pathway that their identifiers have in BiGG, VMH, KEGG or MetaCyc, so a group may be only a fragment of its pathway.
The model names genes by KEGG entries, such as boa:Bovatus_04513. These are probably homologs, not this organism's own genes.

1. R06099 (rxn15402_c), EC 3.2.1.23
   LacCer + H2O ⇌ alpha-D-Galactose + Glucocerebroside  (cytosol)
   Genes: boa:Bovatus_04513 or pdt:Prede_1157 or lrs:PX52LOC_03356 or fls:GLV81_10835 or alus:STSP2_02529 or pdt:Prede_0791

2. D-Glucosyl-N-acylsphingosine glucohydrolase (rxn15218_c), EC 3.2.1.45
   H2O + Glucocerebroside ⇌ Ceramide + ALPHA-D-GLUCOSE  (cytosol)
   Genes: btho:Btheta7330_04987

3. Sulfatide sulfohydrolase (rxn06798_c), EC 3.1.6.1, 3.1.6.8
   Sulfatide + H2O ⇌ Cerebroside + Sulfate + H+  (cytosol)
   Genes: bcac:CGC64_04205 or fib:A6C57_10590 or fbe:FF125_09840 or psl:Psta_3724

4. Digalactosylceramide galactohydrolase (rxn33707_c), EC 3.2.1.22
   Digalactosylceramide + H2O ⇌ beta D-Galactose + Cerebroside  (cytosol)
   Genes: pmz:HMPREF0659_A6322 or bth:BT_2851 or pru:PRU_2514 or pro:HMPREF0669_00808 or pdn:HMPREF9137_0438

5. Acylneuraminyl hydrolase (rxn15443_c), EC 3.2.1.18
   Cerebroside + 5-acetamido-3,5-dideoxy-D-glycero-beta-D-galacto-non-2-ulopyranosonate ⇌ GM4 + H2O  (cytosol)
   Genes: pje:CRM71_09460